# Dync2i1
Organism: Mus musculus (translated from human by orthology)
Identifier: Q8C761
Protein name: Cytoplasmic dynein 2 intermediate chain 1

Regulation collected from pathway and interaction resources:
- Binding partners, no direction known: Dync2i2 [HINT, IntAct; PMID 31451806, 33961781, 38454149]; Nudc [IntAct, Lit-BM-17; PMID 25036637, 27173435]